A KEGG organism pathway
Organism: Sphingopyxis sp. J-6 (Prokaryotes > Bacteria > Alphaproteobacteria > Sphingopyxis)
The steps and any description are KEGG's general ones. This genome's genes are matched to them by orthology.

## Reactions
* di-trans,poly-cis-Undecaprenyl diphosphate => di-trans,poly-cis-Undecaprenyl phosphate. di-trans,poly-cis-Undecaprenyl diphosphate + H2O <=> di-trans,poly-cis-Undecaprenyl phosphate + Orthophosphate (R05627, EC 3.6.1.27). Catalysed by undecaprenyl-diphosphatase: V6U71_04405.
* UDP-N-acetyl-alpha-D-glucosamine => UDP-2-acetamido-4-dehydro-2,6-dideoxyglucose. UDP-N-acetyl-alpha-D-glucosamine <=> UDP-2-acetamido-4-dehydro-2,6-dideoxyglucose + H2O (R10266, EC 4.2.1.135). Catalysed by UDP-N-acetylglucosamine 4,6-dehydratase: V6U71_12070.

The pathway described above: Teichoic acid biosynthesis - Sphingopyxis sp. J-6
KEGG pathway spjj00552
Class: Metabolism > Glycan biosynthesis and metabolism
